Lyases: carbon-oxygen lyases (EC 4.2) in the metabolic network rhea_ARCFU of Archaeoglobus fulgidus (strain ATCC 49558 / DSM 4304 / JCM 9628 / NBRC 100126 / VC-16)

- imidazoleglycerol-phosphate dehydratase: D-erythro-1-(imidazol-4-yl)glycerol 3-phosphate <=> 3-(imidazol-4-yl)-2-oxopropyl phosphate + H2O [generic compartment 1]. Genes: AF_RS04990. EC 4.2.1.19
- porphobilinogen synthase: H(+) + porphobilinogen + 2 H2O <=> 2 5-aminolevulinate [generic compartment 1]. Genes: hemB. EC 4.2.1.24
- uroporphyrinogen-III synthase: uroporphyrinogen III + H2O <=> hydroxymethylbilane [generic compartment 1]. Genes: AF_RS00570. EC 4.2.1.75
- 3-isopropylmalate dehydratase: (2S)-2-isopropylmalate <=> (2R,3S)-3-isopropylmalate [generic compartment 1]. Genes: AF_RS09860 or AF_RS11065 or AF_RS03205 or AF_RS08860. EC 4.2.1.33
- ADP-dependent NAD(P)H-hydrate dehydratase: ADP + (6S)-NADHX <=> NADH + AMP + H(+) + phosphate [generic compartment 1]. Genes: AF_RS04315. EC 4.2.1.136
- ADP-dependent NAD(P)H-hydrate dehydratase: ADP + (6S)-NADPHX <=> AMP + NADPH + H(+) + phosphate [generic compartment 1]. Genes: AF_RS04315. EC 4.2.1.136
- 3-dehydroquinate dehydratase: 3-dehydroshikimate + H2O <=> 3-dehydroquinate [generic compartment 1]. Genes: aroD. EC 4.2.1.10
- 5,6,7,8-tetrahydromethanopterin hydro-lyase: 5,10-methylenetetrahydromethanopterin + H2O <=> 5,6,7,8-tetrahydromethanopterin + formaldehyde [generic compartment 1]. Genes: AF_RS06590. EC 4.2.1.147
- phosphomevalonate dehydratase: (2E)-3-methyl-5-phosphooxypent-2-enoate + H2O <=> (R)-5-phosphomevalonate [generic compartment 1]. Genes: AF_RS00260. EC 4.2.1.182
- DNA-(apurinic or apyrimidinic site) lyase: a 5'-end 5'-phospho-2'-deoxyribonucleoside-DNA + a 3'-end 2'-deoxyribonucleotide-(2,3-dehydro-2,3-deoxyribose 5'-phosphate)-DNA <=> 2'-deoxyribonucleotide-(2'-deoxyribose 5'-phosphate)-2'-deoxyribonucleotide-DNA [generic compartment 1]. Genes: AF_RS01895. EC 4.2.99.18
- (5-formylfuran-3-yl)methyl phosphate synthase: 2 D-glyceraldehyde 3-phosphate <=> 4-(hydroxymethyl)-2-furancarboxaldehyde phosphate + phosphate + 2 H2O [generic compartment 1]. Genes: AF_RS11050. EC 4.2.3.153
- tryptophan synthase: L-tryptophan + D-glyceraldehyde 3-phosphate + H2O <=> (1S,2R)-1-C-(indol-3-yl)glycerol 3-phosphate + L-serine [generic compartment 1]. Genes: trpA or trpB or AF_RS06265. EC 4.2.1.20
- dihydroxy-acid dehydratase: (2R,3R)-2,3-dihydroxy-3-methylpentanoate <=> (S)-3-methyl-2-oxopentanoate + H2O [generic compartment 1]. Genes: ilvD. EC 4.2.1.9
- chorismate synthase: 5-O-(1-carboxyvinyl)-3-phosphoshikimate <=> chorismate + phosphate [generic compartment 1]. Genes: aroC. EC 4.2.3.5
- dihydroxy-acid dehydratase: 3-methyl-2-oxobutanoate + H2O <=> (2R)-2,3-dihydroxy-3-methylbutanoate [generic compartment 1]. Genes: ilvD. EC 4.2.1.9
- phosphopyruvate hydratase: (2R)-2-phosphoglycerate <=> phosphoenolpyruvate + H2O [generic compartment 1]. Genes: eno. EC 4.2.1.11
